Malonyl-CoA biosynthesis in Coniosporium apollinis CBS 100218

Class: Lipid metabolism. Proteins placed by automatic annotation (unreviewed entries).

Sub-pathway: malonyl-CoA from acetyl-CoA
Step 1 of 1: biotin carboxylase (EC 6.3.4.14); acetyl-CoA carboxylase (EC 6.4.1.2). Genes: W97_04874 (R7YUQ2)
  N(6)-biotinyl-L-lysyl-[protein] + hydrogencarbonate + ATP = N(6)-carboxybiotinyl-L-lysyl-[protein] + ADP + phosphate + H(+) [RHEA:13501]
  hydrogencarbonate + acetyl-CoA + ATP = malonyl-CoA + ADP + phosphate + H(+) [RHEA:11308]
